Organism: Oryza meridionalis

Inferred computationally, by protein orthology, from the curated rice pathway; names of forms and residue numbers follow that pathway's proteins.

Steps (the source gives no order; links and order are inferred where one step's product is used by another):

(1) FAD+propionyl-CoA->FADH2+Aacrylyl-CoA
Inputs: FAD + PROP-CoA
Outputs: FADH2 + acryloyl-CoA
Compartment: mitochondrial matrix
Enzyme or catalyst: acyl-CoA dehydrogenase, oxidoreductase activity, acting on the CH-CH group of donors (EC 1.3)
Where:
  PROP-CoA = propionyl-CoA(4-)
  acyl-CoA dehydrogenase = any of OMERI06G05250, OMERI01G03810
Leads to: step 2

(2) acrylyl-CoA+H2O->3-hydroxypropionyl-CoA
Inputs: acryloyl-CoA + H2O
Outputs: 3-hydroxypropionyl-CoA
Compartment: mitochondrial matrix
Enzyme or catalyst: OMERI02G12900, enoyl-CoA hydratase activity (EC 4.2.1.17)
Where:
  3-hydroxypropionyl-CoA = 3-hydroxypropanoyl-CoA

Members (3): OMERI01G03810, OMERI02G12900, OMERI06G05250

Pathway: Beta-alanine biosynthesis II
Plant Reactome R-OME-1119445; GO: obsolete beta-alanine biosynthetic process via 3-hydroxypropionate (GO:0033395)

Parent pathway: Amino acid biosynthesis